Pathway: Cysteine and methionine metabolism - Citrobacter arsenatis
KEGG pathway cars00270
Organism: Citrobacter arsenatis (Prokaryotes > Bacteria > Enterobacteria > Citrobacter)
Derived from the reference map by orthology, which does not show that the pathway is active here.
Class: Metabolism > Amino acid metabolism

Methionine biosynthesis, aspartate => homoserine => methionine (module M00017, complete in this genome)
(1) L-Aspartate => 4-Phospho-L-aspartate. ATP + L-Aspartate <=> ADP + 4-Phospho-L-aspartate (R00480, EC 2.7.2.4). Catalysed by aspartate kinase: lysC (E1B03_02580), lysC (E1B03_14975); bifunctional aspartokinase / homoserine dehydrogenase 1: thrA (E1B03_04545); bifunctional aspartokinase / homoserine dehydrogenase 2: E1B03_02110.
(2) 4-Phospho-L-aspartate => L-Aspartate 4-semialdehyde. L-Aspartate 4-semialdehyde + Orthophosphate + NADP+ <=> 4-Phospho-L-aspartate + NADPH + H+ (R02291, EC 1.2.1.11). Catalysed by aspartate-semialdehyde dehydrogenase: asd (E1B03_24620).
(3) L-Aspartate 4-semialdehyde <=> L-Homoserine. L-Homoserine + NAD+ <=> L-Aspartate 4-semialdehyde + NADH + H+ (R01773, EC 1.1.1.3). Catalysed by bifunctional aspartokinase / homoserine dehydrogenase 1: thrA; bifunctional aspartokinase / homoserine dehydrogenase 2: E1B03_02110. Alternatively: L-Homoserine + NADP+ <=> L-Aspartate 4-semialdehyde + NADPH + H+ (R01775, EC 1.1.1.3). Catalysed by bifunctional aspartokinase / homoserine dehydrogenase 1: thrA; bifunctional aspartokinase / homoserine dehydrogenase 2: E1B03_02110.
(4) L-Homoserine <=> O-Succinyl-L-homoserine. Succinyl-CoA + L-Homoserine <=> CoA + O-Succinyl-L-homoserine (R01777, EC 2.3.1.46). Catalysed by homoserine O-succinyltransferase/O-acetyltransferase: metA (E1B03_02500).
(5) O-Succinyl-L-homoserine => L-Cystathionine. O-Succinyl-L-homoserine + L-Cysteine <=> L-Cystathionine + Succinate (R03260, EC 2.5.1.48). Catalysed by cystathionine gamma-synthase: metB (E1B03_02105).
(6) From the product of step 3: L-Homoserine => O-Phospho-L-homoserine. ATP + L-Homoserine <=> ADP + O-Phospho-L-homoserine (R01771, EC 2.7.1.39). Catalysed by homoserine kinase: thrB (E1B03_04550).
(7) O-Phospho-L-homoserine => L-Cystathionine. Reaction R13363. No gene is listed for this step.
(8) L-Cystathionine => L-Homocysteine. L-Cystathionine + H2O <=> L-Homocysteine + Ammonia + Pyruvate (R01286, EC 4.4.1.13). Catalysed by cysteine-S-conjugate beta-lyase: metC (E1B03_04170), metC (E1B03_22350); cysteine-S-conjugate beta-lyase: E1B03_06125, E1B03_12725.
(9) L-Homocysteine => L-Methionine. 5-Methyltetrahydrofolate + L-Homocysteine <=> Tetrahydrofolate + L-Methionine (R00946, EC 2.1.1.13). Catalysed by 5-methyltetrahydrofolate--homocysteine methyltransferase: metH (E1B03_02525). Alternatively: 5-Methyltetrahydropteroyltri-L-glutamate + L-Homocysteine <=> Tetrahydropteroyltri-L-glutamate + L-Methionine (R04405, EC 2.1.1.14). Catalysed by 5-methyltetrahydropteroyltriglutamate--homocysteine methyltransferase: metE (E1B03_01510).

Cysteine biosynthesis, serine => cysteine (module M00021, complete in this genome)
(1) L-Serine <=> O-Acetyl-L-serine. L-Serine + Acetyl-CoA <=> O-Acetyl-L-serine + CoA (R00586, EC 2.3.1.30). Catalysed by serine O-acetyltransferase: cysE (E1B03_25505).
(2) O-Acetyl-L-serine + Hydrogen sulfide => L-Cysteine. O-Acetyl-L-serine + Hydrogen sulfide <=> L-Cysteine + Acetate (R00897, EC 2.5.1.47). Catalysed by cysteine synthase: E1B03_06975, cysK (E1B03_19065).

Cysteine biosynthesis, methionine => cysteine (module M00609, partly present)
(1) L-Methionine => S-Adenosyl-L-methionine. Orthophosphate + Diphosphate + S-Adenosyl-L-methionine <=> ATP + L-Methionine + H2O (R00177, EC 2.5.1.6). Catalysed by S-adenosylmethionine synthetase: metK (E1B03_21965).
(2) S-Adenosyl-L-methionine => S-Adenosyl-L-homocysteine. Reaction R10404. No gene is listed for this step.
(3) S-Adenosyl-L-homocysteine => S-Ribosyl-L-homocysteine. S-Adenosyl-L-homocysteine + H2O <=> S-Ribosyl-L-homocysteine + Adenine (R00194, EC 3.2.2.9). Catalysed by adenosylhomocysteine nucleosidase: mtnN (E1B03_05305).
(4) S-Ribosyl-L-homocysteine => L-Homocysteine. S-Ribosyl-L-homocysteine <=> (S)-4,5-Dihydroxypentane-2,3-dione + L-Homocysteine (R01291, EC 4.4.1.21). Catalysed by S-ribosylhomocysteine lyase: luxS (E1B03_20585).
(5) L-Homocysteine => L-Cystathionine. Reaction R10305. No gene is listed for this step.
(6) L-Cystathionine <=> L-Cysteine. Reaction R01001. No gene is listed for this step.

Further reactions
* 5'-Methylthioadenosine => 5-Methylthio-D-ribose. 5'-Methylthioadenosine + H2O <=> Adenine + 5-Methylthio-D-ribose (R01401, EC 3.2.2.9). Catalysed by adenosylhomocysteine nucleosidase: mtnN.
* 5'-Methylthioadenosine => S-Methyl-5-thio-D-ribose 1-phosphate. 5'-Methylthioadenosine + Orthophosphate <=> Adenine + S-Methyl-5-thio-D-ribose 1-phosphate (R01402, EC 2.4.2.28). Catalysed by purine-nucleoside/S-methyl-5'-thioadenosine phosphorylase / adenosine deaminase: pgeF (E1B03_19965).
* 4-Methylthio-2-oxobutanoic acid => L-Methionine. 4-Methylthio-2-oxobutanoic acid + L-Glutamate <=> L-Methionine + 2-Oxoglutarate (R07396, EC 2.6.1.57). Catalysed by aromatic-amino-acid transaminase: E1B03_02730.
* S-Adenosyl-L-methionine => S-Adenosyl-L-homocysteine. S-Adenosyl-L-methionine + DNA cytosine <=> S-Adenosyl-L-homocysteine + 5-Methylcytosine in DNA (R04858, EC 2.1.1.37). Catalysed by DNA (cytosine-5)-methyltransferase 1: dcm (E1B03_04005), E1B03_07510, E1B03_15620, E1B03_16530.
* L-Methionine => Methanethiol. L-Methionine + H2O <=> Methanethiol + Ammonia + 2-Oxobutanoate (R00654, EC 4.4.1.11). Catalysed by methionine-gamma-lyase: megL (E1B03_25125).
* L-Homocysteine => L-Methionine. S-Methyl-L-methionine + L-Homocysteine <=> 2 L-Methionine (R11063, EC 2.1.1.10). Catalysed by homocysteine S-methyltransferase: mmuM (E1B03_06480).
* L-Homoserine => O-Acetyl-L-homoserine. Acetyl-CoA + L-Homoserine <=> CoA + O-Acetyl-L-homoserine (R01776, EC 2.3.1.31). Catalysed by homoserine O-succinyltransferase/O-acetyltransferase: metA.
* O-Acetyl-L-homoserine => L-Homocysteine. O-Acetyl-L-homoserine + Thiosulfate + Thioredoxin + H+ <=> L-Homocysteine + Sulfite + Thioredoxin disulfide + Acetate (R02026). Catalysed by cystathionine gamma-synthase: metB.
* O-Acetyl-L-homoserine => L-Cystathionine. O-Acetyl-L-homoserine + L-Cysteine <=> L-Cystathionine + Acetate (R03217, EC 2.5.1.48). Catalysed by cystathionine gamma-synthase: metB.
* O-Succinyl-L-homoserine => 2-Oxobutanoate. O-Succinyl-L-homoserine + H2O <=> 2-Oxobutanoate + Succinate + Ammonia (R00999, EC 2.5.1.48). Catalysed by cystathionine gamma-synthase: metB.
* 2-Oxobutanoate <=> (S)-2-Aminobutanoate. (S)-2-Aminobutanoate + 2-Oxoglutarate <=> 2-Oxobutanoate + L-Glutamate (R10991, EC 2.6.1.42). Catalysed by branched-chain amino acid aminotransferase: E1B03_01240.
* (S)-2-Aminobutanoate => gamma-L-Glutamyl-L-2-aminobutyrate. ATP + L-Glutamate + (S)-2-Aminobutanoate <=> ADP + Orthophosphate + gamma-L-Glutamyl-L-2-aminobutyrate (R10993, EC 6.3.2.2). Catalysed by glutamate---cysteine ligase: gshA (E1B03_20590).
* O-Succinyl-L-homoserine => L-Homocysteine. O-Succinyl-L-homoserine + Hydrogen sulfide <=> L-Homocysteine + Succinate (R01288, EC 2.5.1.48). Catalysed by cystathionine gamma-synthase: metB.
* L-Cysteine <=> Pyruvate. L-Cysteine + H2O <=> Hydrogen sulfide + Pyruvate + Ammonia (R00782, EC 4.4.1.13). Catalysed by cysteine-S-conjugate beta-lyase: metC; cysteine-S-conjugate beta-lyase: E1B03_06125, E1B03_12725.
* 3-Sulfino-L-alanine => 3-Sulfinylpyruvate. 3-Sulfino-L-alanine + 2-Oxoglutarate <=> 3-Sulfinylpyruvate + L-Glutamate (R02619, EC 2.6.1.1). Catalysed by aspartate aminotransferase: E1B03_09780.
* Mercaptopyruvate => Pyruvate. Mercaptopyruvate + Thioredoxin <=> Hydrogen sulfide + Pyruvate + Thioredoxin disulfide (R03105, EC 2.8.1.2). Catalysed by thiosulfate/3-mercaptopyruvate sulfurtransferase: sseA (E1B03_19570).
* L-Cysteine <=> Mercaptopyruvate. L-Cysteine + 2-Oxoglutarate <=> Mercaptopyruvate + Glutamate (R00896, EC 2.6.1.1). Catalysed by aspartate aminotransferase: E1B03_09780.
* L-Cysteate <=> 3-Sulfopyruvate. L-Cysteate + 2-Oxoglutarate <=> 3-Sulfopyruvate + L-Glutamate (R02433, EC 2.6.1.1). Catalysed by aspartate aminotransferase: E1B03_09780.
* L-Cysteine <=> D-Cysteine (R00903, EC 5.1.1.10). Catalysed by amino-acid racemase: E1B03_21550.
* D-Cysteine => Pyruvate. D-Cysteine + H2O <=> Hydrogen sulfide + Ammonia + Pyruvate (R01874, EC 4.4.1.15). Catalysed by D-cysteine desulfhydrase: dcyD (E1B03_16355).
* L-Cystine => Thiocysteine. L-Cystine + H2O <=> Pyruvate + Ammonia + Thiocysteine (R02408, EC 4.4.1.13). Catalysed by cysteine-S-conjugate beta-lyase: metC; cysteine-S-conjugate beta-lyase: E1B03_06125, E1B03_12725.
* L-Serine => Dehydroalanine. L-Serine <=> Dehydroalanine + H2O (R00590, EC 4.3.1.17). Catalysed by L-serine dehydratase: sdaA (E1B03_15750), E1B03_21275, tdcG (E1B03_23060).
* O-Phospho-L-serine <=> 3-Phosphonooxypyruvate. O-Phospho-L-serine + 2-Oxoglutarate <=> 3-Phosphonooxypyruvate + L-Glutamate (R04173, EC 2.6.1.52). Catalysed by phosphoserine aminotransferase: serC (E1B03_09675).
* 3-Phosphonooxypyruvate <=> 3-Phospho-D-glycerate. 3-Phospho-D-glycerate + NAD+ <=> 3-Phosphonooxypyruvate + NADH + H+ (R01513, EC 1.1.1.95). Catalysed by D-3-phosphoglycerate dehydrogenase / 2-oxoglutarate reductase: E1B03_06040, E1B03_13125, serA (E1B03_21835).
* O-Phospho-L-serine => L-Cysteine. O-Phospho-L-serine + Hydrogen sulfide <=> L-Cysteine + Orthophosphate (R07274, EC 2.5.1.47). Catalysed by cysteine synthase: E1B03_06975, cysK.
* O-Acetyl-L-serine => S-Sulfo-L-cysteine. O-Acetyl-L-serine + Thiosulfate <=> S-Sulfo-L-cysteine + Acetate (R03132, EC 2.5.1.144). Catalysed by S-sulfo-L-cysteine synthase (O-acetyl-L-serine-dependent): cysM (E1B03_19110).
* L-Methionine S-oxide => L-Methionine. L-Methionine + Thioredoxin disulfide + H2O <=> L-Methionine S-oxide + Thioredoxin (R02025, EC 1.8.4.14). Catalysed by L-methionine (R)-S-oxide reductase: E1B03_15850.
* (2R)-3-Sulfolactate <=> 3-Sulfopyruvate. (2R)-3-Sulfolactate + NAD+ <=> 3-Sulfopyruvate + NADH + H+ (R07136, EC 1.1.1.37). Catalysed by malate dehydrogenase: mdh (E1B03_23715).

Modules complete in this genome
* Cysteine biosynthesis, serine => cysteine (M00021)
* Methionine biosynthesis, aspartate => homoserine => methionine (M00017)
